A KEGG organism pathway
Organism: Profundibacter amoris (Prokaryotes > Bacteria > Alphaproteobacteria > Profundibacter)
The steps and any description are KEGG's general ones. This genome's genes are matched to them by orthology.
Only part of this genome's gene assignments is listed here.

## Reactions
  D-Glucose 1-phosphate => UDP-glucose. UTP + D-Glucose 1-phosphate <=> Diphosphate + UDP-glucose (R00289, EC 2.7.7.9). Catalysed by UTP--glucose-1-phosphate uridylyltransferase: galU (BAR1_07500), galU (BAR1_15710).
  D-Glucose 1-phosphate <=> D-Glucose 6-phosphate (R08639, EC 5.4.2.2). Catalysed by phosphomannomutase / phosphoglucomutase: BAR1_02660.
  D-Glucose 1-phosphate => CDP-glucose. CTP + D-Glucose 1-phosphate <=> Diphosphate + CDP-glucose (R00956, EC 2.7.7.33). Catalysed by glucose-1-phosphate cytidylyltransferase: rfbF (BAR1_07090).
  D-Glucose 6-phosphate <=> D-Fructose 6-phosphate (R00771, EC 5.3.1.9). Catalysed by glucose-6-phosphate isomerase: BAR1_07410.
  D-Fructose => D-Fructose 6-phosphate. ATP + D-Fructose <=> ADP + D-Fructose 6-phosphate (R00760, EC 2.7.1.4). Catalysed by fructokinase: BAR1_11315.

Name of this pathway: Starch and sucrose metabolism - Profundibacter amoris
KEGG pathway pamo00500
Class: Metabolism > Carbohydrate metabolism
